L-lysine biosynthesis via AAA pathway in Yoonia litorea

Class: Amino-acid biosynthesis. Proteins placed by automatic annotation (unreviewed entries).

Sub-pathway: L-lysine from L-alpha-aminoadipate (fungal route)
Step 3 of 3: saccharopine dehydrogenase (NAD(+), L-lysine-forming) (EC 1.5.1.7). Genes: SAMN05444714_2529 (A0A1I6MWZ3)
  L-saccharopine + NAD(+) + H2O = L-lysine + 2-oxoglutarate + NADH + H(+) [RHEA:12440]
